MapMan bin: RNA biosynthesis > RNA polymerase II-dependent transcription
Species: Hordeum vulgare
Database: MapMan bin assignment (PLAZA 5.0)
Identifier: 15.3
Parent bin: RNA biosynthesis
Child terms with annotated genes: RNA biosynthesis > RNA polymerase II-dependent transcription > RNA polymerase-II assembly and nuclear import (6); RNA biosynthesis > RNA polymerase II-dependent transcription > RNA polymerase-II phosphorylation/dephosphorylation (15); RNA biosynthesis > RNA polymerase II-dependent transcription > transcription initiation (34); RNA biosynthesis > RNA polymerase II-dependent transcription > transcription co-activation (97); RNA biosynthesis > RNA polymerase II-dependent transcription > transcription elongation (22); RNA biosynthesis > RNA polymerase II-dependent transcription > transcription termination (8); RNA biosynthesis > RNA polymerase II-dependent transcription > upstream transcription pausing (1)

RNA biosynthesis > RNA polymerase II-dependent transcription > RNA polymerase-II assembly and nuclear import (6):
- Horvu_MOREX_1H01G103100
- Horvu_MOREX_1H01G108300
- Horvu_MOREX_1H01G439300
- Horvu_MOREX_1H01G458600
- Horvu_MOREX_3H01G365100
- Horvu_MOREX_4H01G285700

RNA biosynthesis > RNA polymerase II-dependent transcription > RNA polymerase-II phosphorylation/dephosphorylation (15):
- Horvu_MOREX_6H01G356400
- Horvu_MOREX_5H01G724200
- Horvu_MOREX_3H01G355800
- Horvu_MOREX_1H01G572300
- Horvu_MOREX_5H01G212300
- Horvu_MOREX_3H01G520200
- Horvu_MOREX_1H01G398800
- Horvu_MOREX_4H01G143100
- Horvu_MOREX_2H01G554800
- Horvu_MOREX_3H01G331600
- Horvu_MOREX_2H01G501400
- Horvu_MOREX_3H01G672400
- Horvu_MOREX_1H01G356800
- Horvu_MOREX_4H01G142900
- Horvu_MOREX_2H01G433800

RNA biosynthesis > RNA polymerase II-dependent transcription > transcription initiation (34):
- Horvu_MOREX_1H01G501700
- Horvu_MOREX_3H01G703900
- Horvu_MOREX_3H01G379500
- Horvu_MOREX_1H01G222400
- Horvu_MOREX_4H01G349700
- Horvu_MOREX_6H01G389800
- Horvu_MOREX_2H01G532800
- Horvu_MOREX_4H01G441800
- Horvu_MOREX_4H01G534500
- Horvu_MOREX_3H01G608100
- Horvu_MOREX_6H01G095400
- Horvu_MOREX_3H01G703800
- Horvu_MOREX_5H01G621100
- Horvu_MOREX_1H01G024200
- Horvu_MOREX_1H01G027000
- Horvu_MOREX_3H01G141000
- Horvu_MOREX_7H01G146300
- Horvu_MOREX_1H01G397400
- Horvu_MOREX_5H01G097600
- Horvu_MOREX_7H01G406400
- Horvu_MOREX_3H01G577000
- Horvu_MOREX_3H01G690000
- Horvu_MOREX_4H01G071200
- Horvu_MOREX_3H01G574400
- Horvu_MOREX_1H01G223300
- Horvu_MOREX_3H01G455300
- Horvu_MOREX_1H01G433200
- Horvu_MOREX_1H01G124900
- Horvu_MOREX_5H01G487600
- Horvu_MOREX_5H01G451800
- Horvu_MOREX_4H01G212800
- Horvu_MOREX_2H01G737800
- Horvu_MOREX_1H01G616600
- Horvu_MOREX_3H01G041200

RNA biosynthesis > RNA polymerase II-dependent transcription > transcription co-activation (97):
- Horvu_MOREX_1H01G005100
- Horvu_MOREX_1H01G021200
- Horvu_MOREX_1H01G061300
- Horvu_MOREX_1H01G146700
- Horvu_MOREX_1H01G157600
- Horvu_MOREX_1H01G213800
- Horvu_MOREX_1H01G216700
- Horvu_MOREX_1H01G221100
- Horvu_MOREX_1H01G226600
- Horvu_MOREX_1H01G281500
- Horvu_MOREX_1H01G325100
- Horvu_MOREX_1H01G350600
- Horvu_MOREX_1H01G380800
- Horvu_MOREX_1H01G381700
- Horvu_MOREX_1H01G410600
- Horvu_MOREX_1H01G572600
- Horvu_MOREX_1H01G573000
- Horvu_MOREX_2H01G006800
- Horvu_MOREX_2H01G114500
- Horvu_MOREX_2H01G149500
- Horvu_MOREX_2H01G167200
- Horvu_MOREX_2H01G170600
- Horvu_MOREX_2H01G212500
- Horvu_MOREX_2H01G303600
- Horvu_MOREX_2H01G326900
- Horvu_MOREX_2H01G346300
- Horvu_MOREX_2H01G393100
- Horvu_MOREX_2H01G417700
- Horvu_MOREX_2H01G669200
- Horvu_MOREX_2H01G683100
- Horvu_MOREX_2H01G685000
- Horvu_MOREX_2H01G691400
- Horvu_MOREX_2H01G705700
- Horvu_MOREX_2H01G710700
- Horvu_MOREX_2H01G772600
- Horvu_MOREX_3H01G018800
- Horvu_MOREX_3H01G048200
- Horvu_MOREX_3H01G069900
- Horvu_MOREX_3H01G153300
- Horvu_MOREX_3H01G241600
- Horvu_MOREX_3H01G343100
- Horvu_MOREX_3H01G371700
- Horvu_MOREX_3H01G498100
- Horvu_MOREX_3H01G498600
- Horvu_MOREX_3H01G518600
- Horvu_MOREX_3H01G527800
- Horvu_MOREX_3H01G569300
- Horvu_MOREX_3H01G630200
- Horvu_MOREX_3H01G693700
- Horvu_MOREX_4H01G014900
- Horvu_MOREX_4H01G084000
- Horvu_MOREX_4H01G161300
- Horvu_MOREX_4H01G213900
- Horvu_MOREX_4H01G524000
- Horvu_MOREX_5H01G024200
- Horvu_MOREX_5H01G049500
- Horvu_MOREX_5H01G119000
- Horvu_MOREX_5H01G128300
- Horvu_MOREX_5H01G185800
- Horvu_MOREX_5H01G296800
- Horvu_MOREX_5H01G302400
- Horvu_MOREX_5H01G303100
- Horvu_MOREX_5H01G350000
- Horvu_MOREX_5H01G351700
- Horvu_MOREX_5H01G364800
- Horvu_MOREX_5H01G443400
- Horvu_MOREX_5H01G478200
- Horvu_MOREX_5H01G495400
- Horvu_MOREX_5H01G529900
- Horvu_MOREX_5H01G547700
- Horvu_MOREX_5H01G566500
- Horvu_MOREX_5H01G749600
- Horvu_MOREX_6H01G048300
- Horvu_MOREX_6H01G048800
- Horvu_MOREX_6H01G134400
- Horvu_MOREX_6H01G134800
- Horvu_MOREX_6H01G217900
- Horvu_MOREX_6H01G226200
- Horvu_MOREX_6H01G234400
- Horvu_MOREX_6H01G368800
- Horvu_MOREX_6H01G453700
- Horvu_MOREX_6H01G528100
- Horvu_MOREX_7H01G035700
- Horvu_MOREX_7H01G078900
- Horvu_MOREX_7H01G082300
- Horvu_MOREX_7H01G200600
- Horvu_MOREX_7H01G221800
- Horvu_MOREX_7H01G366700
- Horvu_MOREX_7H01G417800
- Horvu_MOREX_7H01G534000
- Horvu_MOREX_7H01G618000
- Horvu_MOREX_7H01G625600
- Horvu_MOREX_7H01G647700
- Horvu_MOREX_7H01G681000
- Horvu_MOREX_7H01G691700
- Horvu_MOREX_7H01G691900
- Horvu_MOREX_7H01G715100

RNA biosynthesis > RNA polymerase II-dependent transcription > transcription elongation (22):
- Horvu_MOREX_2H01G198700
- Horvu_MOREX_7H01G700200
- Horvu_MOREX_1H01G431900
- Horvu_MOREX_5H01G161300
- Horvu_MOREX_3H01G075700
- Horvu_MOREX_4H01G401600
- Horvu_MOREX_7H01G502400
- Horvu_MOREX_2H01G383400
- Horvu_MOREX_5H01G662300
- Horvu_MOREX_6H01G490800
- Horvu_MOREX_4H01G207200
- Horvu_MOREX_5H01G680400
- Horvu_MOREX_1H01G135900
- Horvu_MOREX_4H01G315400
- Horvu_MOREX_4H01G018000
- Horvu_MOREX_7H01G193000
- Horvu_MOREX_2H01G270100
- Horvu_MOREX_3H01G012200
- Horvu_MOREX_7H01G400900
- Horvu_MOREX_6H01G497600
- Horvu_MOREX_5H01G571400
- Horvu_MOREX_2H01G505700

RNA biosynthesis > RNA polymerase II-dependent transcription > transcription termination (8):
Horvu_MOREX_1H01G168400, Horvu_MOREX_3H01G157600, Horvu_MOREX_3H01G598000, Horvu_MOREX_5H01G434800, Horvu_MOREX_5H01G440000, Horvu_MOREX_6H01G250900, Horvu_MOREX_6H01G563300, Horvu_MOREX_7H01G489200

RNA biosynthesis > RNA polymerase II-dependent transcription > upstream transcription pausing (1):
- Horvu_MOREX_6H01G062000
